A KEGG organism pathway
Organism: Azospirillum lipoferum (Prokaryotes > Bacteria > Alphaproteobacteria > Azospirillum)
Derived from the reference map by orthology, which does not show that the pathway is active here.

[Reactions]
- Malonyl-CoA + Acyl-carrier protein => Malonyl-[acyl-carrier protein]. Malonyl-CoA + Acyl-carrier protein <=> CoA + Malonyl-[acyl-carrier protein] (R01626, EC 2.3.1.39). Catalysed by [acyl-carrier-protein] S-malonyltransferase: fabD (AZOLI_1674).
- Apo-[acyl-carrier protein] => Acyl-carrier protein. CoA + Apo-[acyl-carrier protein] <=> Adenosine 3',5'-bisphosphate + Acyl-carrier protein (R01625, EC 2.7.8.7). Catalysed by holo-[acyl-carrier protein] synthase: acpS (AZOLI_1506).

[Other genes on the map]
- acpP (AZOLI_1671): Acyl carrier protein (ACP) [K02078]
- AZOLI_p10578: conserved protein of unknown function [K02078]
- protein of unknown function (AZOLI_p10759): phosphopantetheine-binding domain [K02078]

Name of this pathway: Mycolic acid biosynthesis - Azospirillum lipoferum
KEGG pathway ali00074
Class: Metabolism > Lipid metabolism
